GDP-L-fucose biosynthesis via de novo pathway in Caenorhabditis briggsae

Class: Nucleotide-sugar biosynthesis. Proteins placed by automatic annotation (unreviewed entries).

Other members. Genes: ger-1 (CBG16511, A8XPD4)
